Rhodococcus sp. JS3073
======================

Carbohydrate-active enzymes of this genome, by CAZy family (locus or protein name [GenBank protein]).
Taxonomy ID: 3002901
Lineage: cellular organisms; Bacteria; Bacillati; Actinomycetota; Actinomycetes; Mycobacteriales; Nocardiaceae; Rhodococcus; unclassified Rhodococcus (in: high G+C Gram-positive bacteria)
Glycoside Hydrolases (GH) in 48 proteins; GlycosylTransferases (GT) in 63 proteins; Carbohydrate Esterases (CE) in 8 proteins; Carbohydrate-Binding Modules (CBM) in 3 proteins

GH1
  OYT95_33685 [WAM14322.1]
GH2
  OYT95_07865 [WAM16525.1]
GH3
  OYT95_10635 [WAM17050.1]
  OYT95_24050 [WAM12518.1]
GH13
  OYT95_33555 (TreY) [WAM14296.1]
  OYT95_31820 [WAM13972.1]
  OYT95_06355 (TreS) [WAM16245.1]
  OYT95_31430 [WAM13902.1]
  OYT95_14010 (TreS) [WAM17681.1]
  OYT95_15630 [WAM17983.1]
GH15
  OYT95_32430 [WAM14086.1]
  OYT95_14490 (OtsB) [WAM17772.1]
  OYT95_13060 [WAM17503.1]
GH16
  OYT95_10390 [WAM17004.1]
  OYT95_07805 [WAM16513.1]
  OYT95_07815 [WAM16515.1]
GH23
  OYT95_40845 [WAM19985.1]
GH25
  OYT95_19875 [WAM11720.1]
GH33
  OYT95_13705 [WAM17622.1]
GH43
  OYT95_02185 [WAM18925.1]
  OYT95_09580 [WAM16852.1]
GH57
  OYT95_04190 [WAM15849.1]
GH63
  OYT95_19835 [WAM11712.1]
GH65
  OYT95_09710 [WAM16877.1]
GH76
  OYT95_09030 [WAM16748.1]
GH77
  OYT95_12500 (MalQ) [WAM17396.1]
GH78
  OYT95_17660 [WAM18370.1]
GH88
  OYT95_40170 [WAM19859.1]
GH178
  OYT95_13465 [WAM17577.1]
GH183
  OYT95_33840 [WAM14353.1]
  OYT95_26435 [WAM12954.1]
  OYT95_10590 [WAM17041.1]
  OYT95_19240 [WAM18746.1]
  OYT95_40310 [WAM19887.1]
  OYT95_30685 [WAM13762.1]
GHnc
  OYT95_04555 [WAM15914.1]
  OYT95_11810 [WAM17269.1]
  OYT95_06655 [WAM16300.1]
  OYT95_07780 [WAM16508.1]
  OYT95_25180 [WAM12723.1]
  OYT95_07400 [WAM16435.1]
  OYT95_08265 [WAM16601.1]
  OYT95_04550 [WAM15913.1]
  OYT95_06650 [WAM16299.1]
  OYT95_07030 [WAM16367.1]
GT1
  OYT95_19900 (fragment) [WAM11723.1]
  OYT95_09690 (fragment) [WAM16874.1]
  OYT95_03015 [WAM15641.1]
  OYT95_12490 [WAM17394.1]
GT2
  OYT95_16570 [WAM18158.1]
  OYT95_07845 [WAM16521.1]
  OYT95_33315 [WAM14250.1]
  OYT95_10370 [WAM17000.1]
  OYT95_34695 [WAM14507.1]
  OYT95_07850 [WAM16522.1]
  OYT95_07840 [WAM16520.1]
  OYT95_16575 [WAM18159.1]
  OYT95_10365 [WAM16999.1]
  OYT95_16550 [WAM18154.1]
  OYT95_10380 [WAM17002.1]
  OYT95_06155 (MftF) [WAM16206.1]
  OYT95_15780 [WAM18013.1]
  OYT95_15865 [WAM18029.1]
  OYT95_09665 [WAM16869.1]
  OYT95_04965 [WAM15989.1]
  OYT95_10375 [WAM17001.1]
  OYT95_16845 [WAM18211.1]
  OYT95_12965 [WAM17484.1]
GT4
  OYT95_33225 [WAM14235.1]
  OYT95_09670 [WAM16870.1]
  OYT95_43735 [WAM19389.1]
  OYT95_09655 [WAM16867.1]
  OYT95_28320 (MshA) [WAM13310.1]
  OYT95_21355 [WAM12003.1]
  OYT95_06695 (GlgA) [WAM16307.1]
  OYT95_16855 [WAM18213.1]
  OYT95_40575 (fragment) [WAM19933.1]
  OYT95_37105 (fragment) [WAM14923.1]
  OYT95_28105 [WAM13267.1]
  OYT95_10680 [WAM18684.1]
  OYT95_04195 [WAM15850.1]
  OYT95_28715 [WAM13387.1]
  OYT95_13475 [WAM17579.1]
  OYT95_02395 [WAM15535.1]
GT20
  OYT95_13210 [WAM17532.1]
GT26
  OYT95_09475 (fragment) [WAM16832.1]
GT28
  OYT95_33395 (MurG) [WAM14266.1]
GT35
  OYT95_31435 (GlgP) [WAM13903.1]
GT39
  OYT95_08310 [WAM18665.1]
GT51
  OYT95_15320 [WAM18728.1]
  OYT95_20425 [WAM11824.1]
  OYT95_20385 [WAM11818.1]
  OYT95_00710 [WAM15237.1]
GT53
  OYT95_16770 [WAM18196.1]
  OYT95_16775 [WAM18197.1]
  OYT95_29920 [WAM18826.1]
GT81
  OYT95_06720 [WAM18649.1]
GT83
  OYT95_30555 [WAM13736.1]
  OYT95_16565 [WAM18157.1]
GT85
  OYT95_16740 [WAM18737.1]
GT87
  OYT95_07000 [WAM16361.1]
  OYT95_33265 [WAM14242.1]
  OYT95_13520 [WAM17588.1]
  OYT95_22405 [WAM12199.1]
GT89
  OYT95_16830 [WAM18208.1]
GT119
  OYT95_37860 [WAM15061.1]
  OYT95_18935 [WAM18616.1]
  OYT95_33390 (FtsW) [WAM14265.1]
CE1
  OYT95_16815 [WAM18205.1]
  OYT95_16820 [WAM18206.1]
  OYT95_16825 [WAM18207.1]
  OYT95_11825 [WAM17272.1]
CE4
  OYT95_14330 (PuuE) [WAM17741.1]
CE9
  OYT95_30905 [WAM13803.1]
CE14
  OYT95_07385 (McA) [WAM18659.1]
  OYT95_06970 (MshB) [WAM16358.1]
CBM48+GH13
  OYT95_33560 (GlgX) [WAM14297.1]
  OYT95_31425 (GlgB) [WAM13901.1]
  OYT95_33525 (TreZ) [WAM14290.1]